# Folate transport and metabolism - Pseudoalteromonas piratica
KEGG pathway pseo04981
Organism: Pseudoalteromonas piratica (Prokaryotes > Bacteria > other Gammaproteobacteria > Pseudoalteromonas)
The steps and any description are KEGG's general ones. This genome's genes are matched to them by orthology.
Class: Organismal Systems > Digestive system

[Genes]
- OM33_14595: 5-formyltetrahydrofolate cyclo-ligase [K01934; EC 6.3.3.2]
- OM33_06170: diacylglycerol kinase [K00287; EC 1.5.1.3]
- glyA (OM33_13600): serine hydroxymethyltransferase [K00600; EC 2.1.2.1]
- OM33_06980: thymidylate synthase [K00560; EC 2.1.1.45]
- OM33_00075: hypothetical protein [K00548; EC 2.1.1.13]
